# Secondary metabolism > phenolics > flavonoid biosynthesis > dihydroflavonols > flavanone 3-hydroxylase

Organism: Sorghum bicolor
Source: MapMan bin assignment (PLAZA 5.0)

Genes assigned to this bin (2):
- Sobic.006G254000
- LOC8082549 (uncharacterized LOC8082549)

Identifier: 9.2.2.5.3
Parent bin: Secondary metabolism > phenolics > flavonoid biosynthesis > dihydroflavonols
